A KEGG organism pathway
Organism: Methylobacterium tardum (Prokaryotes > Bacteria > Alphaproteobacteria > Methylobacterium)
Derived from the reference map by orthology, which does not show that the pathway is active here.

## Interactions and regulation (reference wiring, genes placed by orthology)
- M6G65_18175 [MMAB] activates Cob(II)alamin by binding.
- Cobamide coenzyme activates scpA/M6G65_32585 [MUT].
- Cobamide coenzyme binds meaB.
- meaB binds scpA/M6G65_32585 [MUT].

## Genes
- M6G65_18175: cob(I)yrinic acid a,c-diamide adenosyltransferase [K00798; EC 2.5.1.17]
- meaB (M6G65_20650): methylmalonyl Co-A mutase-associated GTPase MeaB [K07588; EC 3.6.5.-]
- scpA (M6G65_07100): methylmalonyl-CoA mutase [K01847; EC 5.4.99.2]
- M6G65_32585: methylmalonyl-CoA mutase subunit beta [K01847; EC 5.4.99.2]
- metH (M6G65_11580): methionine synthase [K00548; EC 2.1.1.13]

This pathway is Cobalamin transport and metabolism - Methylobacterium tardum.
KEGG pathway mtad04980
Class: Organismal Systems > Digestive system
